L-proline biosynthesis in Chiayiivirga flava

Class: Amino-acid biosynthesis. Proteins placed by automatic annotation (unreviewed entries).

Sub-pathway: L-glutamate 5-semialdehyde from L-glutamate
Step 1 of 2: glutamate 5-kinase (EC 2.7.2.11). Genes: proB (HNQ52_001789, A0A7W8D7P3)
  L-glutamate + ATP = L-glutamyl 5-phosphate + ADP [RHEA:14877]
Step 2 of 2: glutamate-5-semialdehyde dehydrogenase (EC 1.2.1.41). Genes: proA (HNQ52_001790, A0A7W8D8T3)
  L-glutamate 5-semialdehyde + phosphate + NADP(+) = L-glutamyl 5-phosphate + NADPH + H(+) [RHEA:19541]

Sub-pathway: L-proline from L-glutamate 5-semialdehyde
Step 1 of 1: pyrroline-5-carboxylate reductase (EC 1.5.1.2). Genes: proC (HNQ52_000779, A0A7W8G023)
  L-proline + NAD(+) = (S)-1-pyrroline-5-carboxylate + NADH + 2 H(+) [RHEA:14105]
  L-proline + NADP(+) = (S)-1-pyrroline-5-carboxylate + NADPH + 2 H(+) [RHEA:14109]
